One subsystem of EMBL GEMs Erwinia gerundensis, a genome-scale metabolic model of Erwinia gerundensis: 3 reactions and 11 genes.
The model file names no subsystems; reactions are grouped by the subsystem or pathway that their identifiers have in BiGG, VMH, KEGG or MetaCyc, so a group may be only a fragment of its pathway.

- H+ [periplasm] + 3 Hydroxyphenylacetic acid [periplasm] => H+ [cytosol] + 3 Hydroxyphenylacetic acid [cytosol]. HPA permease, encoded by WP_067426573.1 or WP_067435417.1 or WP_082691693.1.
- H+ + NADH + O2 + 3 Hydroxyphenylacetic acid => H2O + NAD+ + 3-4-Dihydroxyphenylacetate in the cytosol. HPA monooxygenase (EC 1.14.14.9), encoded by WP_067432178.1 and WP_067432186.1.
- Phenylacetic acid [extracellular space] <=> Phenylacetic acid [periplasm]. Phenylacetic acid transport via outer membrane porin, encoded by J9874_RS12620 [WP_067428243_1] or WP_067429263.1 or J9874_RS08260 [WP_067430426_1] or ompC [WP_067432348_1] or WP_067435152.1 or WP_067435930.1.

Genes: WP_067426573.1, WP_067435417.1, WP_082691693.1, WP_067432178.1, WP_067432186.1, J9874_RS12620, WP_067429263.1, J9874_RS08260, ompC, WP_067435152.1, WP_067435930.1

Subsystem: Aromatic Acid Breakdown